Pathway: Bacterial chemotaxis - Simiduia agarivorans
KEGG pathway saga02030
Organism: Simiduia agarivorans (Prokaryotes > Bacteria > other Gammaproteobacteria > Simiduia)
The steps and any description are KEGG's general ones. This genome's genes are matched to them by orthology.
Class: Cellular Processes > Cell motility

Chemotaxis is the process by which cells sense chemical gradients in their environment and then move towards more favorable conditions. In chemotaxis, events at the receptors control autophosphorylation of the CheA histidine kinase, and the phosphohistidine is the substrate for the response regulator CheY, which catalyzes the transfer of the phosphoryl group to a conserved aspartate. The resulting CheY-P can interact with the switch mechanism in the motor. This interaction causes a change in behavior, such as in direction or speed of rotation of flagella.

Interactions and regulation (reference wiring, genes placed by orthology):
- M5M_00400 [cheA]/M5M_02450 [cheA] activates M5M_00395 [cheY]/M5M_00460 [cheY]/M5M_02440 [cheY], M5M_00430 [cheB]/M5M_02455 [cheB] and M5M_01105 [cheV]/M5M_02195 [cheV] by phosphorylation.
- M5M_00430 [cheB]/M5M_02455 [cheB] activates and inhibits M5M_00165 [mcp] group (M5M_00165 [mcp], M5M_00415 [mcp], M5M_03070 [mcp], M5M_06365 [mcp], M5M_09585 [mcp], M5M_10030 [mcp], M5M_14145 [mcp], M5M_14670 [mcp], M5M_17175 [mcp]) and M5M_15985 [aer] by demethylation.
- M5M_15985 [aer] activates the complex of M5M_00405 [cheW] group (M5M_00405 [cheW], M5M_00410 [cheW], M5M_02475 [cheW], M5M_02480 [cheW]) + M5M_00400 [cheA]/M5M_02450 [cheA].
- M5M_00165 [mcp] group activates the complex of M5M_00405 [cheW] group + M5M_00400 [cheA]/M5M_02450 [cheA].
- M5M_00395 [cheY]/M5M_00460 [cheY]/M5M_02440 [cheY] acts indirectly on the complex of M5M_02385 [fliN] + fliM + fliG.
- The complex of M5M_02385 [fliN] + fliM + fliG acts indirectly on the complex of motC/M5M_09795 [motA] + motB/M5M_02465 [motB].
- M5M_00425 [cheD] activates M5M_00165 [mcp] group and M5M_15985 [aer].
- M5M_00420 [cheR]/M5M_02200 [cheR] activates and inhibits M5M_00165 [mcp] group and M5M_15985 [aer] by methylation.
- M5M_02445 [cheZ] inhibits M5M_00395 [cheY]/M5M_00460 [cheY]/M5M_02440 [cheY] by dephosphorylation.
- M5M_00825 [cheX] inhibits M5M_00395 [cheY]/M5M_00460 [cheY]/M5M_02440 [cheY] by dephosphorylation.
- M5M_02385 [fliN] inhibits M5M_00395 [cheY]/M5M_00460 [cheY]/M5M_02440 [cheY] by dephosphorylation.

Genes:
- M5M_00165: methyl-accepting chemotaxis sensory transducer [K03406]
- M5M_00415: methyl-accepting chemotaxis protein [K03406]
- M5M_03070: methyl-accepting chemotaxis protein [K03406]
- M5M_06365: putative methyl-accepting chemotaxis sensory transducer [K03406]
- M5M_09585: methyl-accepting chemotaxis sensory transducer [K03406]
- M5M_10030: methyl-accepting chemotaxis protein [K03406]
- M5M_14145: methyl-accepting chemotaxis protein [K03406]
- M5M_14670: chemotaxis sensory transducer [K03406]
- M5M_17175: methyl-accepting chemotaxis protein [K03406]
- M5M_15985: aerotaxis receptor Aer-2 [K03776]
- M5M_00400: CheA signal transduction histidine kinase [K03407; EC 2.7.13.3]
- M5M_02450: putative CheA signal transduction histidine kinase [K03407; EC 2.7.13.3]
- M5M_00405: CheW protein [K03408]
- M5M_00410: CheW protein [K03408]
- M5M_02475: flagellar hook-basal body complex protein FliE [K03408]
- M5M_02480: CheW domain-containing protein [K03408]
- M5M_00395: chemotaxis response regulator [K03413]
- M5M_00460: response regulator receiver protein [K03413]
- M5M_02440: response regulator receiver domain-containing protein [K03413]
- M5M_02445: chemotaxis protein CheZ [K03414]
- M5M_00825: CheC-like protein [K03409]
- M5M_00430: Chemotaxis response regulator protein-glutamate methylesterase CheB [K03412; EC 3.1.1.61, 3.5.1.44]
- M5M_02455: chemotaxis-specific protein-glutamate methyltransferase [K03412; EC 3.1.1.61, 3.5.1.44]
- M5M_01105: chemotaxis signal transduction protein [K03415]
- M5M_02195: chemotaxis protein CheV [K03415]
- M5M_00425: chemoreceptor glutamine deamidase CheD [K03411; EC 3.5.1.44]
- M5M_00420: MCP methyltransferase, CheR-type [K00575; EC 2.1.1.80]
- M5M_02200: chemotaxis protein CheR [K00575; EC 2.1.1.80]
- fliG (M5M_02335): flagellar motor switch protein G [K02410]
- fliM (M5M_02380): flagellar motor switch protein FliM [K02416]
- M5M_02385: flagellar motor switch protein FliN [K02417]
- motC (M5M_02460): flagellar motor protein [K02556]
- M5M_09795: flagellar motor protein PomA [K02556]
- M5M_02465: hypothetical protein [K02557]
- motB (M5M_09790): flagellar motor protein MotB [K02557]
